# autosomal dominant cutis laxa 3

Organism: Mus musculus
Source: Rat Genome Database disease ontology annotations
Evidence codes: ISO sequence orthology

An autosomal dominant cutis laxa characterized by thin skin with visible veins and wrinkles, cataract or corneal clouding, clenched fingers, pre- and postnatal growth retardation, moderate intellectual disability, and a combination of muscle hypotonia with brisk muscle reflexes that has material basis in heterozygous mutation in the ALDH18A1 gene on chromosome 10q24.

Genes annotated directly (1):
- Aldh18a1 (aldehyde dehydrogenase 18 family, member A1): ISO from OMIM; ISO from ClinVar PMID:11092761

Identifier: DOID:0070131
Synonyms: ADCL3
Parent terms: is a autosomal dominant cutis laxa
